PpGpp biosynthesis in Floccifex porci

Class: Purine metabolism. Proteins placed by automatic annotation (unreviewed entries).

Sub-pathway: ppGpp from GTP
Step 1 of 2: GTP diphosphokinase (EC 2.7.6.5). Genes: FYJ50_04480 (A0A7X2N2N9)
  GTP + ATP = guanosine 3'-diphosphate 5'-triphosphate + AMP [RHEA:22088]

Not placed at a step:
Other members. Genes: FYJ50_01935 (A0A7X2N1V6)
